Organism: Malassezia vespertilionis. Proteins placed by automatic annotation (unreviewed entries).

Sub-pathway: malonyl-CoA from acetyl-CoA
Step 1 of 1: biotin carboxylase (EC 6.3.4.14); acetyl-CoA carboxylase (EC 6.4.1.2). Genes: ACC1 (MVES_002255, A0A2N1JBJ1)
  N(6)-biotinyl-L-lysyl-[protein] + hydrogencarbonate + ATP = N(6)-carboxybiotinyl-L-lysyl-[protein] + ADP + phosphate + H(+) [RHEA:13501]
  hydrogencarbonate + acetyl-CoA + ATP = malonyl-CoA + ADP + phosphate + H(+) [RHEA:11308]

Pathway: malonyl-CoA biosynthesis (lipid metabolism) in Malassezia vespertilionis.
